EMBL GEMs Enterovibrio nigricans DSM 22720: Glycolysis / Gluconeogenesis
Organism: Enterovibrio nigricans DSM 22720
14 reactions and 26 genes.
The model file names no subsystems; reactions are grouped by the subsystem or pathway that their identifiers have in BiGG, VMH, KEGG or MetaCyc, so a group may be only a fragment of its pathway.

- D-Glycerate 2-phosphate <-> H2O + Phosphoenolpyruvate in the cytosol. Enolase (EC 4.2.1.11), encoded by WP_078750948.1.
- ADP + H+ + Phosphoenolpyruvate -> ATP + Pyruvate in the cytosol. Pyruvate kinase (EC 2.7.1.40), encoded by WP_078751104.1 or WP_078751245.1 or WP_078753560.1.
- CoA + NAD+ + Pyruvate -> Acetyl-CoA + CO2 + NADH in the cytosol. Pyruvate dehydrogenase (EC 2.3.1.12), encoded by WP_078750834.1 and WP_078750835.1 and WP_078750836.1.
- ATP + H2O + Pyruvate -> AMP + 2 H+ + Phosphoenolpyruvate + Phosphate in the cytosol. Phosphoenolpyruvate synthase (EC 2.7.9.2), encoded by WP_078752357.1.
- ATP + D-Glucose -> ADP + D-Glucose 6-phosphate + H+ in the cytosol. Hexokinase (D-glucose:ATP) (EC 2.7.1.2), encoded by WP_078753363.1 or WP_078753810.1.
- D-Glucose 6-phosphate <-> D-Fructose 6-phosphate in the cytosol. Glucose-6-phosphate isomerase (EC 5.3.1.9), encoded by WP_078751108.1.
- ATP + D-Fructose 6-phosphate -> ADP + D-Fructose 1,6-bisphosphate + H+ in the cytosol. Phosphofructokinase (EC 2.7.1.11), encoded by WP_078751535.1.
- D-Fructose 1,6-bisphosphate <-> Dihydroxyacetone phosphate + Glyceraldehyde 3-phosphate in the cytosol. Fructose-bisphosphate aldolase (EC 4.1.2.13), encoded by WP_078750916.1 or WP_078752874.1 or WP_078753124.1.
- Dihydroxyacetone phosphate <-> Glyceraldehyde 3-phosphate in the cytosol. Triose-phosphate isomerase (EC 5.3.1.1), encoded by WP_078751529.1.
- Glyceraldehyde 3-phosphate + NAD+ + Phosphate <-> 3-Phospho-D-glyceroyl phosphate + H+ + NADH in the cytosol. Glyceraldehyde-3-phosphate dehydrogenase (EC 1.2.1.59), encoded by WP_078751683.1 or WP_078751856.1.
- 3-Phospho-D-glyceroyl phosphate + H+ + NADPH -> Glyceraldehyde 3-phosphate + NADP+ + Phosphate in the cytosol. Glyceraldehyde-3-phosphate dehydrogenase (NAD(P)+) (phosphorylating) (EC 1.2.1.59), encoded by WP_078751683.1.
- 3-Phospho-D-glycerate + ATP <-> 3-Phospho-D-glyceroyl phosphate + ADP in the cytosol. Phosphoglycerate kinase (EC 2.7.2.3), encoded by WP_078750915.1.
- D-Fructose 1,6-bisphosphate + H2O -> D-Fructose 6-phosphate + Phosphate in the cytosol. Fructose-bisphosphatase (EC 3.1.3.11), encoded by WP_078751062.1 or WP_078751523.1 or WP_078753126.1 or WP_078753128.1.
- D-Glycerate 2-phosphate <-> 3-Phospho-D-glycerate in the cytosol. Phosphoglycerate mutase (EC 5.4.2.12), encoded by WP_078751540.1 or WP_078752168.1 or WP_078752766.1.

Genes: WP_078750948.1, WP_078750916.1, WP_078752874.1, WP_078753124.1, WP_078751062.1, WP_078751523.1, WP_078753126.1, WP_078753128.1, WP_078751683.1, WP_078751856.1, WP_078753363.1, WP_078753810.1, WP_078750834.1, WP_078750835.1, WP_078750836.1, WP_078751535.1, WP_078751108.1, WP_078750915.1, WP_078751540.1, WP_078752168.1, WP_078752766.1, WP_078752357.1, WP_078751104.1, WP_078751245.1, WP_078753560.1, WP_078751529.1